# Thiamine metabolism - Sutterella wadsworthensis
KEGG pathway sws00730
Organism: Sutterella wadsworthensis (Prokaryotes > Bacteria > Betaproteobacteria > Sutterella)
Genes are placed on KEGG's reference pathway by orthology. The organism may not use every step.
Class: Metabolism > Metabolism of cofactors and vitamins

Thiamine salvage pathway, HMP/HET => TMP (module M00899, complete in this genome)
(1) 5-(2-Hydroxyethyl)-4-methylthiazole => 4-Methyl-5-(2-phosphooxyethyl)thiazole. ATP + 5-(2-Hydroxyethyl)-4-methylthiazole <=> ADP + 4-Methyl-5-(2-phosphooxyethyl)thiazole (R04448, EC 2.7.1.50). Catalysed by hydroxyethylthiazole kinase: thiM (I6J16_08925).
(2) New starting compound: 4-Amino-5-hydroxymethyl-2-methylpyrimidine => 4-Amino-2-methyl-5-(phosphooxymethyl)pyrimidine. ATP + 4-Amino-5-hydroxymethyl-2-methylpyrimidine <=> ADP + 4-Amino-2-methyl-5-(phosphooxymethyl)pyrimidine (R03471, EC 2.7.1.49). Catalysed by hydroxymethylpyrimidine/phosphomethylpyrimidine kinase: thiD (I6J16_11405).
(3) 4-Amino-2-methyl-5-(phosphooxymethyl)pyrimidine => 4-Amino-5-hydroxymethyl-2-methylpyrimidine diphosphate. ATP + 4-Amino-2-methyl-5-(phosphooxymethyl)pyrimidine <=> ADP + 4-Amino-5-hydroxymethyl-2-methylpyrimidine diphosphate (R04509, EC 2.7.4.7). Catalysed by hydroxymethylpyrimidine/phosphomethylpyrimidine kinase: thiD.
(4) 4-Amino-5-hydroxymethyl-2-methylpyrimidine diphosphate + 4-Methyl-5-(2-phosphooxyethyl)thiazole => Thiamin monophosphate. 4-Amino-5-hydroxymethyl-2-methylpyrimidine diphosphate + 4-Methyl-5-(2-phosphooxyethyl)thiazole <=> Diphosphate + Thiamin monophosphate (R03223, EC 2.5.1.3). Catalysed by thiamine-phosphate pyrophosphorylase: thiE (I6J16_08930).

Thiamine biosynthesis, prokaryotes, AIR (+ DXP/tyrosine) => TMP/TPP (module M00127, partly present)
(1) Sulfur-carrier protein => Adenylyl-[sulfur-carrier protein]. Reaction R07459. No gene is listed for this step.
(2) Adenylyl-[sulfur-carrier protein] => Thiocarboxy-[sulfur-carrier protein]. Reaction R07461. No gene is listed for this step.
(3) New starting compound: L-Tyrosine => Iminoglycine. L-Tyrosine + S-Adenosyl-L-methionine + Reduced acceptor <=> Iminoglycine + 4-Cresol + 5'-Deoxyadenosine + L-Methionine + Acceptor (R10246, EC 4.1.99.19). Catalysed by 2-iminoacetate synthase: hydG (I6J16_06400).
(4) 1-Deoxy-D-xylulose 5-phosphate + Iminoglycine + Thiocarboxy-[sulfur-carrier protein] => 2-[(2R,5Z)-2-Carboxy-4-methylthiazol-5(2H)-ylidene]ethyl phosphate. Reaction R10247. No gene is listed for this step.
(5) 2-[(2R,5Z)-2-Carboxy-4-methylthiazol-5(2H)-ylidene]ethyl phosphate => 2-(2-Carboxy-4-methylthiazol-5-yl)ethyl phosphate. Reaction R09977. No gene is listed for this step.
(6) New starting compound: Aminoimidazole ribotide => 4-Amino-2-methyl-5-(phosphooxymethyl)pyrimidine. Aminoimidazole ribotide + S-Adenosyl-L-methionine <=> 4-Amino-2-methyl-5-(phosphooxymethyl)pyrimidine + 5'-Deoxyadenosine + L-Methionine + Formate + CO (R03472, EC 4.1.99.17). Catalysed by phosphomethylpyrimidine synthase: thiC (I6J16_06765).
(7) 4-Amino-2-methyl-5-(phosphooxymethyl)pyrimidine => 4-Amino-5-hydroxymethyl-2-methylpyrimidine diphosphate. Reaction R04509 (thiD), as in step 3 of module M00899.
(8) 4-Amino-5-hydroxymethyl-2-methylpyrimidine diphosphate + 2-(2-Carboxy-4-methylthiazol-5-yl)ethyl phosphate => Thiamin monophosphate. 4-Amino-5-hydroxymethyl-2-methylpyrimidine diphosphate + 2-(2-Carboxy-4-methylthiazol-5-yl)ethyl phosphate <=> Thiamin monophosphate + Diphosphate + CO2 (R10712, EC 2.5.1.3). Catalysed by thiamine-phosphate pyrophosphorylase: thiE.
(9) Thiamin monophosphate => Thiamin diphosphate. ATP + Thiamin monophosphate <=> ADP + Thiamin diphosphate (R00617, EC 2.7.4.16). Catalysed by thiamine-monophosphate kinase: thiL (I6J16_09495).

Further reactions
- Thiamin monophosphate => Thiamine. Thiamin monophosphate + H2O <=> Thiamine + Orthophosphate (R02135, EC 3.1.3.1, 3.1.3.100). Catalysed by alkaline phosphatase: I6J16_09510; ribosome biogenesis GTPase / thiamine phosphate phosphatase: rsgA (I6J16_00865).
- Thiamin diphosphate => Thiamin monophosphate. Thiamin diphosphate + H2O <=> Thiamin monophosphate + Orthophosphate (R00615, EC 3.6.1.-). Catalysed by ribosome biogenesis GTPase / thiamine phosphate phosphatase: rsgA.
- Thiamin diphosphate => Thiamin triphosphate. Thiamin diphosphate + ADP <=> Thiamin triphosphate + AMP (R11319, EC 2.7.4.3). Catalysed by adenylate kinase: adk (I6J16_08110).
- Thiamine => 4-Amino-5-hydroxymethyl-2-methylpyrimidine + 5-(2-Hydroxyethyl)-4-methylthiazole. Thiamine + H2O <=> 4-Amino-5-hydroxymethyl-2-methylpyrimidine + 5-(2-Hydroxyethyl)-4-methylthiazole + H+ (R02133, EC 3.5.99.2). Catalysed by thiaminase (transcriptional activator TenA): I6J16_02685.
- 4-Amino-5-aminomethyl-2-methylpyrimidine => 4-Amino-5-hydroxymethyl-2-methylpyrimidine. 4-Amino-5-aminomethyl-2-methylpyrimidine + H2O <=> 4-Amino-5-hydroxymethyl-2-methylpyrimidine + Ammonia (R09993, EC 3.5.99.2). Catalysed by thiaminase (transcriptional activator TenA): I6J16_02685.
- D-Glyceraldehyde 3-phosphate + Pyruvate => 1-Deoxy-D-xylulose 5-phosphate. Pyruvate + D-Glyceraldehyde 3-phosphate <=> 1-Deoxy-D-xylulose 5-phosphate + CO2 (R05636, EC 2.2.1.7). Catalysed by 1-deoxy-D-xylulose-5-phosphate synthase: dxs (I6J16_06995).
- [Enzyme]-cysteine + L-Cysteine => [Enzyme]-S-sulfanylcysteine. [Enzyme]-cysteine + L-Cysteine <=> [Enzyme]-S-sulfanylcysteine + L-Alanine (R07460, EC 2.8.1.7). Catalysed by cysteine desulfurase: I6J16_00060.

Modules complete in this genome
- Thiamine salvage pathway, HMP/HET => TMP (M00899)
